# Pinene, camphor and geraniol degradation - Aminipila luticellarii
KEGG pathway amij00907
Organism: Aminipila luticellarii (Prokaryotes > Bacteria > Clostridia > Aminipila)
Genes are placed on KEGG's reference pathway by orthology. The organism may not use every step.
Class: Metabolism > Metabolism of terpenoids and polyketides

[Reactions]
- 3-Hydroxy-3-(4-methylpent-3-en-1-yl)glutaryl-CoA => 7-Methyl-3-oxo-6-octenoyl-CoA. 3-Hydroxy-3-(4-methylpent-3-en-1-yl)glutaryl-CoA <=> 7-Methyl-3-oxo-6-octenoyl-CoA + Acetate (R08090, EC 4.1.3.4). Catalysed by hydroxymethylglutaryl-CoA lyase: EQM06_03355.
- 7-Methyl-3-oxo-6-octenoyl-CoA => 5-Methylhex-4-enoyl-CoA. 7-Methyl-3-oxo-6-octenoyl-CoA + CoA <=> 5-Methylhex-4-enoyl-CoA + Acetyl-CoA (R08091, EC 2.3.1.16). Catalysed by acetyl-CoA acyltransferase: EQM06_12630.
- 5-Methyl-3-oxo-4-hexenoyl-CoA => 3-Methylcrotonyl-CoA. 5-Methyl-3-oxo-4-hexenoyl-CoA + CoA <=> 3-Methylcrotonyl-CoA + Acetyl-CoA (R08095, EC 2.3.1.16). Catalysed by acetyl-CoA acyltransferase: EQM06_12630.
